EMBL GEMs Spirosoma luteum DSM 19990: 4 hydroxyphenylacetate catabolism
Organism: Spirosoma luteum DSM 19990
5 reactions and 2 genes.
The model file names no subsystems; reactions are grouped by the subsystem or pathway that their identifiers have in BiGG, VMH, KEGG or MetaCyc, so a group may be only a fragment of its pathway.

1. 4 hydroxyphenylacetate 3 monooxygenase FADH2, EC 1.14.14.9
   FADH2 + O2 + 4-Hydroxyphenylacetate → FAD + H2O + 3-4-Dihydroxyphenylacetate  (cytosol)

2. 3 4 dihydroxyphenylacetate 2 3 dioxygenase, EC 1.13.11.15
   O2 + 3-4-Dihydroxyphenylacetate → H+ + 2-Hydroxy-5-carboxymethylmuconate-Semialdehyde  (cytosol)

3. 4 carboxy 2 hydroxymuconate 6 semialdehyde dehydrogenase, EC 1.2.1.60
   H2O + NAD+ + 2-Hydroxy-5-carboxymethylmuconate-Semialdehyde → 2 H+ + NADH + 5-Carboxymethyl-2-hydroxymuconate  (cytosol)

4. 5 carboxymethyl 2 hydroxymuconate delta isomerase, EC 5.3.3.10
   5-Carboxymethyl-2-hydroxymuconate → 5-Carboxy-2-oxohept-3-enedioate  (cytosol)
   Genes: WP_018619209.1

5. 5 carboxy 2 oxohept 3 enedioate decarboxylation
   H+ + 5-Carboxy-2-oxohept-3-enedioate → CO2 + 2-Hydroxyhepta-2-4-dienedioate  (cytosol)
   Genes: WP_018620178.1